# DNA replication - Crenobacter cavernae
KEGG pathway ccah03030
Organism: Crenobacter cavernae (Prokaryotes > Bacteria > Betaproteobacteria > Crenobacter)
Projected from a reference pathway through KEGG orthologs, so not all of it need apply to this organism.
Class: Genetic Information Processing > Replication and repair

Genes:
* DWG20_15535: DNA polymerase III subunit epsilon [K02342; EC 2.7.7.7]
* DWG20_15675: 3'-5' exonuclease [K02342; EC 2.7.7.7]
* DWG20_01170: ethanolamine utilization protein [K02342; EC 2.7.7.7]
* DWG20_14750: DNA polymerase III subunit alpha [K02337; EC 2.7.7.7]
* DWG20_13910: DNA polymerase III subunit gamma/tau [K02343; EC 2.7.7.7]
* holB (DWG20_01910): DNA polymerase III subunit delta' [K02341; EC 2.7.7.7]
* DWG20_06430: DNA polymerase III subunit delta [K02340; EC 2.7.7.7]
* DWG20_11460: DNA polymerase III subunit chi [K02339; EC 2.7.7.7]
* DWG20_06105: DNA polymerase III subunit beta [K02338; EC 2.7.7.7]
* DWG20_12080: hypothetical protein [K02338; EC 2.7.7.7]
* DWG20_12795: replicative DNA helicase [K02314; EC 5.6.2.3]
* DWG20_02310: DNA primase [K02316; EC 2.7.7.101]
* ssb (DWG20_00630): single-stranded DNA-binding protein [K03111]
* DWG20_15540: ribonuclease HI [K03469; EC 3.1.26.4]
* DWG20_11915: ribonuclease HII [K03470; EC 3.1.26.4]
* DWG20_07365: DNA polymerase I [K02335; EC 2.7.7.7]
* DWG20_07880: NAD-dependent DNA ligase LigA [K01972; EC 6.5.1.2]
